Organism: Syphacia muris. Proteins placed by automatic annotation (unreviewed entries).

Sub-pathway: L-asparagine from L-aspartate (L-Gln route)
Step 1 of 1: asparagine synthase (glutamine-hydrolyzing) (EC 6.3.5.4). Genes: A0A0N5APE8, A0A0N5ATE7
  L-aspartate + L-glutamine + ATP + H2O = L-asparagine + L-glutamate + AMP + diphosphate + H(+) [RHEA:12228]

Pathway: L-asparagine biosynthesis (amino-acid biosynthesis) in Syphacia muris.
